Glycine biosynthesis in Pseudomonas cavernae

Class: Amino-acid biosynthesis. Proteins placed by automatic annotation (unreviewed entries).

Sub-pathway: glycine from L-serine
Step 1 of 1: glycine hydroxymethyltransferase (EC 2.1.2.1). Genes: glyA (D3880_13000, A0A385Z3W3), glyA (D3880_19175, A0A385Z524)
  (6R)-5,10-methylene-5,6,7,8-tetrahydrofolate + glycine + H2O = (6S)-5,6,7,8-tetrahydrofolate + L-serine [RHEA:15481]
